EMBL GEMs Leptospirillum ferrooxidans C2 3: Methylglyoxal Metabolism
Organism: Leptospirillum ferrooxidans C2 3
4 reactions and 5 genes.
The model file names no subsystems; reactions are grouped by the subsystem or pathway that their identifiers have in BiGG, VMH, KEGG or MetaCyc, so a group may be only a fragment of its pathway.

1. Methylglyoxal synthase (MGSA), EC 4.2.3.3
   Dihydroxyacetone phosphate => Methylglyoxal + Phosphate  (cytosol)
   Genes: WP_041774205.1 (can also be spontaneous)

2. L-Lactaldehyde:NADP+ 1-oxidoreductase (LALDO3), EC 1.2.1.49
   H+ + Methylglyoxal + NADPH => L-Lactaldehyde + NADP+  (cytosol)
   Genes: WP_014449775.1

3. Lactoylglutathione lyase (LGTHL), EC 4.4.1.5
   Reduced glutathione + Methylglyoxal => (R)-S-Lactoylglutathione  (cytosol)
   Genes: WP_014448326.1

4. Hydroxyacylglutathione hydrolase (GLYOX), EC 3.1.2.6
   H2O + (R)-S-Lactoylglutathione => Reduced glutathione + H+ + D-Lactate  (cytosol)
   Genes: WP_014448295.1 or WP_014449425.1